Pentose phosphate pathway in Pediococcus cellicola

Class: Carbohydrate degradation. Proteins placed by automatic annotation (unreviewed entries).

Sub-pathway: D-ribose 5-phosphate from D-ribulose 5-phosphate (non-oxidative stage)
Step 1 of 1: ribose-5-phosphate isomerase (EC 5.3.1.6). Genes: rpiA (IV80_GL001355, A0A0R2IY24)
  aldehydo-D-ribose 5-phosphate = D-ribulose 5-phosphate [RHEA:14657]

Sub-pathway: D-ribulose 5-phosphate from D-glucose 6-phosphate (oxidative stage)
Step 1 of 3: glucose-6-phosphate dehydrogenase (NADP(+)) (EC 1.1.1.49); glucose-6-phosphate dehydrogenase [NAD(P)(+)] (EC 1.1.1.363). Genes: zwf (IV80_GL000476, A0A0R2IJ98)
  D-glucose 6-phosphate + NADP(+) = 6-phospho-D-glucono-1,5-lactone + NADPH + H(+) [RHEA:15841]
Step 3 of 3: phosphogluconate dehydrogenase (NADP(+)-dependent, decarboxylating) (EC 1.1.1.44). Genes: IV80_GL000281 (A0A0R2IRB7)
  6-phospho-D-gluconate + NADP(+) = D-ribulose 5-phosphate + CO2 + NADPH [RHEA:10116]
